Protoheme biosynthesis in Mycetocola lacteus

Class: Porphyrin-containing compound metabolism. Proteins placed by automatic annotation (unreviewed entries).

Member: coproporphyrin ferrochelatase (EC 4.99.1.9). Genes: cpfC (D9V34_10730, A0A3L7AS78)
  Fe-coproporphyrin III + 2 H(+) = coproporphyrin III + Fe(2+) [RHEA:49572]
